One subsystem of EMBL GEMs Azoarcus toluclasticus ATCC 700605 MF63, a genome-scale metabolic model of Azoarcus toluclasticus ATCC 700605 MF63: 29 reactions and 22 genes.
The model file names no subsystems; reactions are grouped by the subsystem or pathway that their identifiers have in BiGG, VMH, KEGG or MetaCyc, so a group may be only a fragment of its pathway.

- L-alanine-L-glutamate + H2O => L-Alanine + L-Glutamate in the cytosol. L-alanyl-gamma-L-glutamate peptidase (EC 3.4.13.18), encoded by WP_018990003.1.
- H2O + Two disacharide linked murein units, pentapeptide crosslinked tetrapeptide (A2pm->D-ala) (middle of chain) => Two linked disacharide pentapeptide and tetrapeptide murein units (uncrosslinked, middle of chain) in the periplasm. Murein D,D-endopeptidase (murein5px4p) (periplasm), encoded by WP_018988327.1 or WP_026296197.1.
- H2O + Three disacharide linked murein units (tetrapeptide crosslinked tetrapeptide (A2pm->D-ala) & tetrapeptide corsslinked tetrapeptide (A2pm->D-ala)) (middle of chain) => Three disacharide linked murein units (tetrapeptide crosslinked tetrapeptide (A2pm->D-ala), one uncrosslinked tetrapaptide) (middle of chain) in the periplasm. Murein D,D-endopeptidase (murein4px4px4p) (periplasm), encoded by WP_018988327.1 or WP_026296197.1.
- Three disacharide linked murein units (tetrapeptide crosslinked tetrapeptide (A2pm->D-ala), one uncrosslinked tetrapaptide) (middle of chain) => N-Acetyl-D-glucosamine(anhydrous)N-Acetylmuramyl-tetrapeptide + Two disacharide linked murein units, tetrapeptide corsslinked tetrapeptide (A2pm->D-ala) (middle of chain) in the periplasm. Murein lytic transglycosylase (murein4px4p4p) (periplasm), encoded by WP_018988430.1 or WP_018988916.1 or WP_018990937.1 or WP_018991248.1 or WP_018991808.1 or WP_026295833.1 or WP_088179130.1.
- N-Acetyl-D-glucosamine(anhydrous)N-Acetylmuramyl-tetrapeptide + H2O => L-alanine-D-glutamate-meso-2,6-diaminoheptanedioate-D-alanine + N-Acetyl-D-glucosamine(anhydrous)N-Acetylmuramic acid in the periplasm. N-Acetyl-D-glucosamine(anhydrous)N-Acetylmuramyl-tetrapeptide amidase (periplasm), encoded by WP_026296060.1.
- ATP [cytosol] + H2O [cytosol] + L-alanine-D-glutamate-meso-2,6-diaminoheptanedioate-D-alanine [periplasm] => L-alanine-D-glutamate-meso-2,6-diaminoheptanedioate-D-alanine [cytosol] + ADP [cytosol] + H+ [cytosol] + Phosphate [cytosol]. Tetrapeptide (LalaDgluMdapDala) transport via ABC system (periplasm), no gene assigned.
- L-alanine-D-glutamate-meso-2,6-diaminoheptanedioate-D-alanine + ATP + UDP-N-acetylmuramate => ADP + H+ + Phosphate + UDP-N-acetylmuramoyl-L-alanyl-D-gamma-glutamyl-meso-2,6-diaminopimelate-D-alanine in the cytosol. UDP-N-acetylmuramate:L-alanyl-gamma-D-glutamyl-meso-diaminopimelate-D-alanine ligase, encoded by WP_018988050.1.
- H2O + UDP-N-acetylmuramoyl-L-alanyl-D-gamma-glutamyl-meso-2,6-diaminopimelate-D-alanine => D-Alanine + UDP-N-acetylmuramoyl-L-alanyl-D-gamma-glutamyl-meso-2,6-diaminopimelate in the cytosol. UDP-N-acetylmuramoyl-L-alanyl-D-gamma-glutamyl-meso-2,6-diaminopimelate-D-alanine L,D-carboxypeptidase, no gene assigned.
- N-Acetyl-D-glucosamine(anhydrous)N-Acetylmuramic acid [periplasm] + H+ [periplasm] => N-Acetyl-D-glucosamine(anhydrous)N-Acetylmuramic acid [cytosol] + H+ [cytosol]. GlcNAc-anhMurNAc transport in via proton symport (periplasm), encoded by WP_018988756.1.
- N-Acetyl-D-glucosamine(anhydrous)N-Acetylmuramic acid + H2O => N-Acetyl-D-glucosamine + 1,6-anhydrous-N-Acetylmuramate in the cytosol. N-Acetyl-D-glucosamine(anhydrous)N-Acetylmuramyl beta -1,4-N-acetylglucosaminidase, encoded by WP_018992313.1.
- N-Acetyl-D-glucosamine + ATP => N-Acetyl-D-glucosamine 6-phosphate + ADP + H+ in the cytosol. N-acetylglucosamine kinase (EC 2.7.1.59), no gene assigned.
- 1,6-anhydrous-N-Acetylmuramate + ATP + H2O => N-acetylmuramate 6-phosphate + ADP + H+ in the cytosol. 1,6-anhydrous-N-Acetylmuramate kinase, no gene assigned.
- N-Acetyl-D-glucosamine(anhydrous)N-Acetylmuramyl-tetrapeptide [periplasm] + H+ [periplasm] => N-Acetyl-D-glucosamine(anhydrous)N-Acetylmuramyl-tetrapeptide [cytosol] + H+ [cytosol]. GlcNAc-anhMurNAc tetrapeptide transport in via proton symport (periplasm), encoded by WP_018988756.1.
- N-Acetyl-D-glucosamine(anhydrous)N-Acetylmuramyl-tetrapeptide + H2O => L-alanine-D-glutamate-meso-2,6-diaminoheptanedioate-D-alanine + N-Acetyl-D-glucosamine(anhydrous)N-Acetylmuramic acid in the cytosol. N-Acetyl-D-glucosamine(anhydrous)N-Acetylmuramyl-tetrapeptide amidase, encoded by WP_018991809.1.
- N-Acetyl-D-glucosamine(anhydrous)N-Acetylmuramyl-tetrapeptide + H2O => N-Acetyl-D-glucosamine + 1,6-anhydrous-N-Acetylmuramyl-tetrapeptide in the cytosol. N-Acetyl-D-glucosamine(anhydrous)N-Acetylmuramyl-tetrapeptide beta -1,4-N-acetylglucosaminidase, encoded by WP_018992313.1.
- 1,6-anhydrous-N-Acetylmuramyl-tetrapeptide + H2O => L-alanine-D-glutamate-meso-2,6-diaminoheptanedioate-D-alanine + 1,6-anhydrous-N-Acetylmuramate in the cytosol. Anhydrous-N-Acetylmuramyl-tetrapeptide amidase, encoded by WP_018991809.1.
- H2O + Two disacharide linked murein units, tetrapeptide corsslinked tetrapeptide (A2pm->D-ala) (middle of chain) => Two linked disacharide tetrapeptide murein units (uncrosslinked, middle of chain) in the periplasm. Murein D,D-endopeptidase (murein4px4p) (periplasm), encoded by WP_018988327.1 or WP_026296197.1.
- Two linked disacharide tetrapeptide murein units (uncrosslinked, middle of chain) => 2 N-Acetyl-D-glucosamine(anhydrous)N-Acetylmuramyl-tetrapeptide in the periplasm. Murein lytic transglycosylase (murein4p4p) (periplasm), encoded by WP_018988430.1 or WP_018988916.1 or WP_018990937.1 or WP_018991248.1 or WP_018991808.1 or WP_026295833.1 or WP_088179130.1.
- H2O + Two disacharide linked murein units, tripeptide crosslinked tripeptide (A2pm->A2pm) (middle of chain) => Two linked disacharide tripeptide murein units (uncrosslinked, middle of chain) in the periplasm. Murein L,D-endopeptidase (murein3px3p) (periplasm), encoded by WP_018988549.1 or WP_018989169.1 or WP_018990031.1 or WP_018992753.1 or WP_026295770.1 or WP_026295828.1 or WP_026295996.1.
- Two linked disacharide tripeptide murein units (uncrosslinked, middle of chain) => 2 N-Acetyl-D-glucosamine(anhydrous)N-Acetylmuramyl-tripeptide in the periplasm. Murein lytic transglycosylase (murein3p3p) (periplasm), encoded by WP_018988430.1 or WP_018988916.1 or WP_018990937.1 or WP_018991248.1 or WP_018991808.1 or WP_026295833.1 or WP_088179130.1.
- N-Acetyl-D-glucosamine(anhydrous)N-Acetylmuramyl-tripeptide + H2O => L-alanine-D-glutamate-meso-2,6-diaminoheptanedioate + N-Acetyl-D-glucosamine(anhydrous)N-Acetylmuramic acid in the periplasm. N-Acetyl-D-glucosamine(anhydrous)N-Acetylmuramyl-tripeptide amidase (periplasm), encoded by WP_026296060.1.
- ATP [cytosol] + H2O [cytosol] + L-alanine-D-glutamate-meso-2,6-diaminoheptanedioate [periplasm] => L-alanine-D-glutamate-meso-2,6-diaminoheptanedioate [cytosol] + ADP [cytosol] + H+ [cytosol] + Phosphate [cytosol]. Tripeptide (LalaDgluMdap) transport via ABC system (periplasm), no gene assigned.
- L-alanine-D-glutamate-meso-2,6-diaminoheptanedioate + ATP + UDP-N-acetylmuramate => ADP + H+ + Phosphate + UDP-N-acetylmuramoyl-L-alanyl-D-gamma-glutamyl-meso-2,6-diaminopimelate in the cytosol. UDP-N-acetylmuramate:L-alanyl-gamma-D-glutamyl-meso-diaminopimelate ligase, encoded by WP_018988050.1.
- N-Acetyl-D-glucosamine(anhydrous)N-Acetylmuramyl-tripeptide [periplasm] + H+ [periplasm] => N-Acetyl-D-glucosamine(anhydrous)N-Acetylmuramyl-tripeptide [cytosol] + H+ [cytosol]. GlcNAc-anhMurNAc tripeptide transport in via proton symport (periplasm), encoded by WP_018988756.1.
- N-Acetyl-D-glucosamine(anhydrous)N-Acetylmuramyl-tripeptide + H2O => L-alanine-D-glutamate-meso-2,6-diaminoheptanedioate + N-Acetyl-D-glucosamine(anhydrous)N-Acetylmuramic acid in the cytosol. N-Acetyl-D-glucosamine(anhydrous)N-Acetylmuramyl-tripeptide amidase, encoded by WP_018991809.1.
- N-Acetyl-D-glucosamine(anhydrous)N-Acetylmuramyl-tripeptide + H2O => N-Acetyl-D-glucosamine + 1,6-anhydrous-N-Acetylmuramyl-tripeptide in the cytosol. N-Acetyl-D-glucosamine(anhydrous)N-Acetylmuramyl-tripeptide beta -1,4-N-acetylglucosaminidase, encoded by WP_018992313.1.
- 1,6-anhydrous-N-Acetylmuramyl-tripeptide + H2O => L-alanine-D-glutamate-meso-2,6-diaminoheptanedioate + 1,6-anhydrous-N-Acetylmuramate in the cytosol. Anhydrous-N-Acetylmuramyl-tripeptide amidase, encoded by WP_018991809.1.
- H2O + Two disacharide linked murein units, pentapeptide corsslinked tripeptide (A2pm->A2pm) (middle of chain) => Two linked disacharide pentapeptide and tripeptide murein units (uncrosslinked, middle of chain) in the periplasm. Murein L,D-endopeptidase (murein5px3p) (periplasm), encoded by WP_018988549.1 or WP_018989169.1 or WP_018990031.1 or WP_018992753.1 or WP_026295770.1 or WP_026295828.1 or WP_026295996.1.
- Two linked disacharide tetrapeptide and tripeptide murein units (uncrosslinked, middle of chain) => N-Acetyl-D-glucosamine(anhydrous)N-Acetylmuramyl-tripeptide + N-Acetyl-D-glucosamine(anhydrous)N-Acetylmuramyl-tetrapeptide in the periplasm. Murein lytic transglycosylase (murein4p3p) (periplasm), encoded by WP_018988430.1 or WP_018988916.1 or WP_018990937.1 or WP_018991248.1 or WP_018991808.1 or WP_026295833.1 or WP_088179130.1.

Genes: WP_018991809.1, WP_026296060.1, WP_018992313.1, WP_018988756.1, WP_018990003.1, WP_018988327.1, WP_026296197.1, WP_018988549.1, WP_018989169.1, WP_018990031.1, WP_018992753.1, WP_026295770.1, WP_026295828.1, WP_026295996.1, WP_018988430.1, WP_018988916.1, WP_018990937.1, WP_018991248.1, WP_018991808.1, WP_026295833.1, WP_088179130.1, WP_018988050.1

Subsystem: Murein Recycling